# Phenylalanine metabolism - Gallibacterium anatis
KEGG pathway gan00360
Organism: Gallibacterium anatis (Prokaryotes > Bacteria > other Gammaproteobacteria > Gallibacterium)
Projected from a reference pathway through KEGG orthologs, so not all of it need apply to this organism.
Class: Metabolism > Amino acid metabolism

[Reactions]
  Phenylpyruvate <=> L-Phenylalanine. L-Phenylalanine + 2-Oxoglutarate <=> Phenylpyruvate + L-Glutamate (R00694, EC 2.6.1.1, 2.6.1.9). Catalysed by aspartate aminotransferase: UMN179_02246; histidinol-phosphate aminotransferase: UMN179_01800, UMN179_02055.
  D-Phenylalanine => Phenylpyruvate. D-Phenylalanine + H2O + Quinone <=> Phenylpyruvate + Ammonia + Hydroquinone (R01374, EC 1.4.5.1). Catalysed by D-amino-acid dehydrogenase: UMN179_01662.
